# Nicotinate and nicotinamide metabolism - Candidatus Methylopumilus turicensis
KEGG pathway mbac00760
Organism: Candidatus Methylopumilus turicensis (Prokaryotes > Bacteria > Betaproteobacteria > Methylopumilus)
Genes are placed on KEGG's reference pathway by orthology. The organism may not use every step.
Class: Metabolism > Metabolism of cofactors and vitamins

NAD biosynthesis, aspartate => quinolinate => NAD (module M00115, complete in this genome):
1) L-Aspartate => Iminoaspartate. L-Aspartate + Oxygen <=> Iminoaspartate + Hydrogen peroxide (R00481, EC 1.4.3.16). Catalysed by L-aspartate oxidase: nadB (BN1209_1085).
2) Iminoaspartate => Quinolinate. Quinolinate + 2 H2O + Orthophosphate <=> Iminoaspartate + Glycerone phosphate (R04292, EC 2.5.1.72). Catalysed by quinolinate synthase: nadA (BN1209_1629).
3) Quinolinate => Nicotinate D-ribonucleotide. Nicotinate D-ribonucleotide + Diphosphate + CO2 <=> Quinolinate + 5-Phospho-alpha-D-ribose 1-diphosphate (R03348, EC 2.4.2.19). Catalysed by nicotinate-nucleotide pyrophosphorylase (carboxylating): nadC (BN1209_0460).
4) Nicotinate D-ribonucleotide <=> Deamino-NAD+. ATP + Nicotinate D-ribonucleotide <=> Diphosphate + Deamino-NAD+ (R03005, EC 2.7.7.18). Catalysed by nicotinate-nucleotide adenylyltransferase: nadD (BN1209_0397).
5) Deamino-NAD+ => NAD+. ATP + Deamino-NAD+ + L-Glutamine + H2O <=> AMP + Diphosphate + NAD+ + L-Glutamate (R00257, EC 6.3.5.1). Catalysed by NAD+ synthase (glutamine-hydrolysing): nadE (BN1209_0612).

Further reactions:
* Nicotinate D-ribonucleotide => Nicotinate D-ribonucleoside. Nicotinate D-ribonucleotide + H2O <=> Nicotinate D-ribonucleoside + Orthophosphate (R03346, EC 3.1.3.5). Catalysed by 5'/3'-nucleotidase: surE (BN1209_1054).
* Nicotinamide D-ribonucleotide <=> NAD+. ATP + Nicotinamide D-ribonucleotide <=> Diphosphate + NAD+ (R00137, EC 2.7.7.18). Catalysed by nicotinate-nucleotide adenylyltransferase: nadD.
* NAD+ => NADP+. ATP + NAD+ <=> ADP + NADP+ (R00104, EC 2.7.1.23). Catalysed by NAD+ kinase: yfjB (BN1209_1294).
* Nicotinamide D-ribonucleotide => Nicotinate D-ribonucleotide. Nicotinamide D-ribonucleotide + H2O <=> Nicotinate D-ribonucleotide + Ammonia (R02322, EC 3.5.1.42). Catalysed by nicotinamide-nucleotide amidase: ygaD (BN1209_1386).
* Nicotinamide D-ribonucleotide => Nicotinamide-beta-riboside. Nicotinamide D-ribonucleotide + H2O <=> Nicotinamide-beta-riboside + Orthophosphate (R02323, EC 3.1.3.5). Catalysed by 5'/3'-nucleotidase: surE.

Modules complete in this genome:
* NAD biosynthesis, aspartate => quinolinate => NAD (M00115)
